Organism: Physcomitrium patens
Source: MapMan bin assignment (PLAZA 5.0)

Genes assigned to this bin (4):
LOC112273608, LOC112276780, LOC112285791, LOC112291620

MapMan bin: Protein homeostasis > proteolysis > cysteine-type peptidase activities > C13-class asparaginyl endopeptidase (Legumain)
Identifier: 19.4.1.3
Parent bin: Protein homeostasis > proteolysis > cysteine-type peptidase activities
